Energy Metabolism in Desulfobacterium vacuolatum DSM 3385
Subsystem of EMBL GEMs Desulfobacterium vacuolatum DSM 3385, a genome-scale metabolic model of Desulfobacterium vacuolatum DSM 3385. It holds 8 reactions and 16 genes.
The model file names no subsystems; reactions are grouped by the subsystem or pathway that their identifiers have in BiGG, VMH, KEGG or MetaCyc, so a group may be only a fragment of its pathway.

- FADH2 + Menaquinone 8 => FAD + Menaquinol 8 in the cytosol. Menaquinone:FAD oxidoreductase, encoded by (WP_084066421.1 and WP_084066422.1 and WP_084066424.1) or (WP_084067709.1 and WP_084069484.1 and WP_084069498.1) or (WP_084067711.1 and WP_084068552.1 and WP_084070566.1) or (WP_084069498.1 and WP_084070566.1 and WP_084070571.1).
- 2 Fe3+ [extracellular space] + Ubiquinol [cytosol] => 2 Fe2+ [extracellular space] + 2 H+ [extracellular space] + Ubiquinone [cytosol]. Quinon:iron(III) oxidoreductase, no gene assigned.
- 2 Flavodoxin reduced + H+ + NADH + 2 NADP+ <=> 2 Flavodoxin semi oxidized + NAD+ + 2 NADPH in the cytosol. Flavodoxin : nadp reductase, no gene assigned.
- 3 H+ [cytosol] + NADH [cytosol] + Ubiquinone [cytosol] => NAD+ [cytosol] + 2 H+ [extracellular space] + Ubiquinol [cytosol]. NADH dehydrogenase, encoded by WP_084066459.1 or WP_084066460.1.
- 2 H2 + NADP+ + Ferredoxin (oxidized form 4:2) <=> 3 H+ + NADPH + Ferredoxin (reduced form 4:2) in the cytosol. Ferredoxin NADPH linked hydrogenase, no gene assigned.
- FADH2 + 2 NAD+ + Ferredoxin (reduced form 4:2) <=> FAD + 2 NADH + Ferredoxin (oxidized form 4:2) in the cytosol. NAD:FAD oxidoreductase, encoded by (WP_084066421.1 and WP_084066422.1) or (WP_084067709.1 and WP_084069498.1) or (WP_084067711.1 and WP_084068552.1) or (WP_084069498.1 and WP_084070571.1).
- NADH + 2 Rubredoxin oxidized => H+ + NAD+ + 2 Rubredoxin reduced in the cytosol. Rubredoxin oxidoreductase, encoded by (WP_084068892.1 and WP_084070252.1) or (WP_084068892.1 and WP_084070280.1).
- 4 H+ + O2 + 4 Rubredoxin reduced => 2 H2O + 4 Rubredoxin oxidized in the cytosol. Rubredoxin oxygen reductase, encoded by (WP_084070251.1 and WP_084070252.1) or (WP_084070251.1 and WP_084070280.1).